# Dhx36
Organism: Mus musculus (translated from human by orthology)
Identifier: Q8VHK9
Protein name: ATP-dependent DNA/RNA helicase DHX36

Regulation collected from pathway and interaction resources:
Myd88 (Myeloid differentiation primary response protein MyD88) activates Dhx36 [SIGNOR; PMID 20696886]
Binding partners, no direction known: Tlr1 [HPRD, InnateDB; PMID 16482509]